Translation factors in Glaciibacter superstes SW19

Genome GCF_030866825.1 (Actinomycetota); 9 of 21 orthologous groups present.

- TufA, Translation elongation factor EF-Tu, a GTPase (COG0050): QU604_RS03895 (WP_308467483.1, 397 aa)
- Pth, Peptidyl-tRNA hydrolase (COG0193; EC 3.1.1.29): QU604_RS15255 (WP_308465472.1, 195 aa)
- PrfA, Protein chain release factor RF1 (COG0216): QU604_RS07795 (WP_308468237.1, 359 aa)
- Efp, Translation elongation factor P (EF-P)/translation initiation factor 5A (eIF-5A) (COG0231): QU604_RS10970 (WP_308464677.1, 187 aa)
- Tsf, Translation elongation factor EF-Ts (COG0264): QU604_RS12540 (WP_308464964.1, 279 aa)
- InfC, Translation initiation factor IF-3 (COG0290): QU604_RS08720 (WP_308468878.1, 225 aa)
- FusA, Translation elongation factor EF-G, a GTPase (COG0480): QU604_RS03890 (WP_308467482.1, 704 aa)
- InfB, Translation initiation factor IF-2, a GTPase (COG0532): QU604_RS08150 (WP_308468309.1, 931 aa)
- PrfB, Protein chain release factor PrfB (COG1186): QU604_RS09325 (WP_308468528.1, 140 aa), QU604_RS14165 (WP_308465269.1, 370 aa)
Not found in this genome: SUI1 (COG0023), InfA (COG0361), SUI2 (COG1093), GCD2 (COG1184), eRF1 (COG1503), GCD7 (COG1601), TIF6 (COG1976), EFB1 (COG2092), SelB (COG3276), PrfC (COG4108), TEF1 (COG5256), GCD11 (COG5257)
